Organism: Homo sapiens
Evidence: text mining, prediction, high-throughput screens or automatic expansion of pathway diagrams; not curated as such by hand

Text-mined or predicted regulation:
- Transcription factors without a cited paper, each regulates transcription of [this gene product]: CTCF, E2F1, E2F4, ETS1, FOXA1, FOXP1, GATA3, MITF, STAT1, TFAP2C [PAZAR, DoRothEA confidence D]; SOX2 [JASPAR, PAZAR, DoRothEA confidence C]

Intercellular roles and location: intracellular, transmembrane

Target: ALG6
Identifier: Q9Y672
Protein name: Dolichyl pyrophosphate Man9GlcNAc2 alpha-1,3-glucosyltransferase